# Photosynthesis > photophosphorylation > ATP synthase complex > peripheral CF1 subcomplex

Organism: Oryza sativa Japonica Group
Source: MapMan bin assignment (MapMan store resource 541)

Photosynthesis > photophosphorylation > ATP synthase complex > peripheral CF1 subcomplex > subunit alpha (3):
- LOC_Os04g16740
- LOC_Os10g21240
- p0c2z6|atpa_orysj

Photosynthesis > photophosphorylation > ATP synthase complex > peripheral CF1 subcomplex > subunit beta (3):
- LOC_Os06g39740
- LOC_Os10g21266
- p12085|atpb_orysj

Photosynthesis > photophosphorylation > ATP synthase complex > peripheral CF1 subcomplex > subunit gamma (1):
LOC4343366

Photosynthesis > photophosphorylation > ATP synthase complex > peripheral CF1 subcomplex > subunit delta (1):
- LOC9270776 (ATP synthase delta chain, chloroplastic)

Photosynthesis > photophosphorylation > ATP synthase complex > peripheral CF1 subcomplex > subunit epsilon (7):
p0c2z3|atpe_orysj, LOC_Os06g39756, LOC_Os12g19430, LOC_Os06g02980, LOC_Os03g55874, LOC_Os01g58000, LOC_Os10g21264

Identifier: 1.1.9.2
Parent bin: Photosynthesis > photophosphorylation > ATP synthase complex
Child terms with annotated genes: Photosynthesis > photophosphorylation > ATP synthase complex > peripheral CF1 subcomplex > subunit alpha (3); Photosynthesis > photophosphorylation > ATP synthase complex > peripheral CF1 subcomplex > subunit beta (3); Photosynthesis > photophosphorylation > ATP synthase complex > peripheral CF1 subcomplex > subunit gamma (1); Photosynthesis > photophosphorylation > ATP synthase complex > peripheral CF1 subcomplex > subunit delta (1); Photosynthesis > photophosphorylation > ATP synthase complex > peripheral CF1 subcomplex > subunit epsilon (7)
